# Glycine, serine and threonine metabolism - Neisseria animalis
KEGG pathway naq00260
Organism: Neisseria animalis (Prokaryotes > Bacteria > Betaproteobacteria > Neisseria)
Derived from the reference map by orthology, which does not show that the pathway is active here.
Class: Metabolism > Amino acid metabolism

## Threonine biosynthesis, aspartate => homoserine => threonine (module M00018, complete in this genome)
Step 1: L-Aspartate => 4-Phospho-L-aspartate. ATP + L-Aspartate <=> ADP + 4-Phospho-L-aspartate (R00480, EC 2.7.2.4). Catalysed by aspartate kinase: D0T90_07785.
Step 2: 4-Phospho-L-aspartate => L-Aspartate 4-semialdehyde. L-Aspartate 4-semialdehyde + Orthophosphate + NADP+ <=> 4-Phospho-L-aspartate + NADPH + H+ (R02291, EC 1.2.1.11). Catalysed by aspartate-semialdehyde dehydrogenase: asd (D0T90_04090).
Step 3: L-Aspartate 4-semialdehyde <=> L-Homoserine. L-Homoserine + NAD+ <=> L-Aspartate 4-semialdehyde + NADH + H+ (R01773, EC 1.1.1.3). Catalysed by homoserine dehydrogenase: D0T90_10110. Alternatively: L-Homoserine + NADP+ <=> L-Aspartate 4-semialdehyde + NADPH + H+ (R01775, EC 1.1.1.3). Catalysed by homoserine dehydrogenase: D0T90_10110.
Step 4: L-Homoserine => O-Phospho-L-homoserine. ATP + L-Homoserine <=> ADP + O-Phospho-L-homoserine (R01771, EC 2.7.1.39). Catalysed by phosphoserine / homoserine phosphotransferase: thrH (D0T90_00050); homoserine kinase type II: thrB (D0T90_06285).
Step 5: O-Phospho-L-homoserine => L-Threonine. O-Phospho-L-homoserine + H2O <=> L-Threonine + Orthophosphate (R01466, EC 4.2.3.1). Catalysed by threonine synthase: D0T90_00745.

## Glycine cleavage system (module M00621, complete in this genome)
Step 1: Glycine + Lipoylprotein <=> [Protein]-S8-aminomethyldihydrolipoyllysine + CO2 (R03425, EC 1.4.4.2). Catalysed by glycine cleavage system P protein (glycine dehydrogenase): gcvP (D0T90_06690).
Step 2: [Protein]-S8-aminomethyldihydrolipoyllysine + Tetrahydrofolate <=> Dihydrolipoylprotein + 5,10-Methylenetetrahydrofolate + Ammonia (R04125, EC 2.1.2.10). Catalysed by glycine cleavage system T protein (aminomethyltransferase): gcvT (D0T90_06665).
Step 3: Dihydrolipoylprotein => Lipoylprotein. Dihydrolipoylprotein + NAD+ <=> Lipoylprotein + NADH + H+ (R03815, EC 1.8.1.4). Catalysed by dihydrolipoyl dehydrogenase: lpdA (D0T90_02215), D0T90_08540, lpdA (D0T90_09980).
Step 4: From the substrate of step 2: Glycine + Tetrahydrofolate => Ammonia + 5,10-Methylenetetrahydrofolate. Glycine + Tetrahydrofolate + NAD+ <=> 5,10-Methylenetetrahydrofolate + Ammonia + CO2 + NADH + H+ (R01221, EC 1.4.1.27). Catalysed by glycine cleavage system P protein (glycine dehydrogenase): gcvP; dihydrolipoyl dehydrogenase: lpdA, D0T90_08540; glycine cleavage system T protein (aminomethyltransferase): gcvT; glycine cleavage system H protein: gcvH (D0T90_06670).

## Serine biosynthesis, glycerate-3P => serine (module M00020, partly present)
Step 1: 3-Phospho-D-glycerate <=> 3-Phosphonooxypyruvate. Reaction R01513. No gene is listed for this step.
Step 2: 3-Phosphonooxypyruvate <=> O-Phospho-L-serine. O-Phospho-L-serine + 2-Oxoglutarate <=> 3-Phosphonooxypyruvate + L-Glutamate (R04173, EC 2.6.1.52). Catalysed by phosphoserine aminotransferase: serC (D0T90_09830).
Step 3: O-Phospho-L-serine => L-Serine. O-Phospho-L-serine + H2O <=> L-Serine + Orthophosphate (R00582, EC 3.1.3.3). Catalysed by phosphoserine phosphatase: serB (D0T90_01760); phosphoserine / homoserine phosphotransferase: thrH.

## Further reactions
* Glycine <=> L-Serine. 5,10-Methylenetetrahydrofolate + Glycine + H2O <=> Tetrahydrofolate + L-Serine (R00945, EC 2.1.2.1). Catalysed by glycine hydroxymethyltransferase: D0T90_01435.
* L-Serine => Pyruvate. L-Serine <=> Pyruvate + Ammonia (R00220, EC 4.3.1.17, 4.3.1.19). Catalysed by L-serine dehydratase: D0T90_07410; threonine dehydratase: ilvA (D0T90_00435).
* L-Allothreonine => L-2-Amino-3-oxobutanoic acid. L-Allothreonine + NADP+ <=> L-2-Amino-3-oxobutanoic acid + NADPH + H+ (R10851, EC 1.1.1.381). Catalysed by 3-hydroxy acid dehydrogenase / malonic semialdehyde reductase: D0T90_00170.
* L-Threonine => 2-Oxobutanoate. L-Threonine <=> 2-Oxobutanoate + Ammonia (R00996, EC 4.3.1.19). Catalysed by threonine dehydratase: ilvA.
* L-Serine <=> D-Serine (R00589, EC 5.1.1.10). Catalysed by amino-acid racemase: D0T90_06675.
* L-Serine => Phosphatidylserine. CDP-diacylglycerol + L-Serine <=> CMP + Phosphatidylserine (R01800, EC 2.7.8.8). Catalysed by CDP-diacylglycerol---serine O-phosphatidyltransferase: pssA (D0T90_07280).
* L-Serine => L-Tryptophan. L-Serine + Indoleglycerol phosphate <=> L-Tryptophan + D-Glyceraldehyde 3-phosphate + H2O (R02722, EC 4.2.1.20). Catalysed by tryptophan synthase alpha chain: D0T90_07985; tryptophan synthase beta chain: trpB (D0T90_08055).
* D-Glycerate <=> Hydroxypyruvate. D-Glycerate + NAD+ <=> Hydroxypyruvate + NADH + H+ (R01388, EC 1.1.1.29). Catalysed by glycerate dehydrogenase: D0T90_04800.
* D-Glycerate => 2-Phospho-D-glycerate. D-Glycerate + ATP <=> 2-Phospho-D-glycerate + ADP (R08572, EC 2.7.1.165). Catalysed by glycerate 2-kinase: D0T90_07860.
* 2-Phospho-D-glycerate <=> 3-Phospho-D-glycerate (R01518, EC 5.4.2.11). Catalysed by 2,3-bisphosphoglycerate-dependent phosphoglycerate mutase: D0T90_04195.

## Modules complete in this genome
* Threonine biosynthesis, aspartate => homoserine => threonine (M00018)
* Glycine cleavage system (M00621)
